Pathway: Methane metabolism - Microbacterium oryzae
KEGG pathway moj00680
Organism: Microbacterium oryzae (Prokaryotes > Bacteria > Actinomycetota > Microbacterium)
Derived from the reference map by orthology, which does not show that the pathway is active here.
Class: Metabolism > Energy metabolism

Formaldehyde assimilation, ribulose monophosphate pathway (module M00345, complete in this genome)
(1) D-Ribulose 5-phosphate + Formaldehyde <=> D-arabino-Hex-3-ulose 6-phosphate (R05338, EC 4.1.2.43). Catalysed by 3-hexulose-6-phosphate synthase: D7D94_10040.
(2) D-arabino-Hex-3-ulose 6-phosphate <=> D-Fructose 6-phosphate (R05339, EC 5.3.1.27). Catalysed by 6-phospho-3-hexuloisomerase: hxlB (D7D94_10045).
(3) D-Fructose 6-phosphate => D-Fructose 1,6-bisphosphate. ATP + D-Fructose 6-phosphate <=> ADP + D-Fructose 1,6-bisphosphate (R00756, EC 2.7.1.11). Catalysed by ATP-dependent phosphofructokinase / diphosphate-dependent phosphofructokinase: D7D94_06405.
(4) D-Fructose 1,6-bisphosphate <=> D-Glyceraldehyde 3-phosphate. D-Fructose 1,6-bisphosphate <=> Glycerone phosphate + D-Glyceraldehyde 3-phosphate (R01068, EC 4.1.2.13). Catalysed by fructose-bisphosphate aldolase, class II: D7D94_01315, D7D94_11270.

Serine biosynthesis, glycerate-3P => serine (module M00020, complete in this genome)
(1) 3-Phospho-D-glycerate => 3-Phosphonooxypyruvate. 3-Phospho-D-glycerate + NAD+ <=> 3-Phosphonooxypyruvate + NADH + H+ (R01513, EC 1.1.1.95). Catalysed by D-3-phosphoglycerate dehydrogenase / 2-oxoglutarate reductase: D7D94_04720.
(2) 3-Phosphonooxypyruvate => O-Phospho-L-serine. O-Phospho-L-serine + 2-Oxoglutarate <=> 3-Phosphonooxypyruvate + L-Glutamate (R04173, EC 2.6.1.52). Catalysed by phosphoserine aminotransferase: D7D94_13545.
(3) O-Phospho-L-serine => L-Serine. O-Phospho-L-serine + H2O <=> L-Serine + Orthophosphate (R00582, EC 3.1.3.3). Catalysed by phosphoserine phosphatase: serB (D7D94_04940).

F420 biosynthesis, archaea (module M00378, partly present)
(1) 5-Amino-6-(1-D-ribitylamino)uracil => 5-Amino-5-(4-hydroxybenzyl)-6-(D-ribitylimino)-5,6-dihydrouracil. 5-Amino-6-(1-D-ribitylamino)uracil + L-Tyrosine + S-Adenosyl-L-methionine <=> 5-Amino-5-(4-hydroxybenzyl)-6-(D-ribitylimino)-5,6-dihydrouracil + Iminoglycine + L-Methionine + 5'-Deoxyadenosine (R12161, EC 2.5.1.147). Catalysed by FO synthase: cofG (D7D94_11955).
(2) 5-Amino-5-(4-hydroxybenzyl)-6-(D-ribitylimino)-5,6-dihydrouracil => 7,8-Didemethyl-8-hydroxy-5-deazariboflavin. 5-Amino-5-(4-hydroxybenzyl)-6-(D-ribitylimino)-5,6-dihydrouracil + S-Adenosyl-L-methionine <=> 7,8-Didemethyl-8-hydroxy-5-deazariboflavin + Ammonia + L-Methionine + 5'-Deoxyadenosine (R12162, EC 4.3.1.32). Catalysed by FO synthase: cofG.
(3) New starting compound: (2S)-2-Phospholactate => (2S)-Lactyl-2-diphospho-5'-guanosine. (2S)-2-Phospholactate + GTP <=> (2S)-Lactyl-2-diphospho-5'-guanosine + Diphosphate (R09397, EC 2.7.7.68). Catalysed by 2-phospho-L-lactate/phosphoenolpyruvate guanylyltransferase: cofC (D7D94_11940).
(4) (2S)-Lactyl-2-diphospho-5'-guanosine + 7,8-Didemethyl-8-hydroxy-5-deazariboflavin => Coenzyme F420-0. 7,8-Didemethyl-8-hydroxy-5-deazariboflavin + (2S)-Lactyl-2-diphospho-5'-guanosine <=> Coenzyme F420-0 + GMP (R09398, EC 2.7.8.28). Catalysed by LPPG:FO 2-phospho-L-lactate transferase: cofD (D7D94_04360).
(5) Coenzyme F420-0 => Coenzyme F420-1. Coenzyme F420-0 + GTP + L-Glutamate <=> Coenzyme F420-1 + GDP + Orthophosphate (R09399, EC 6.3.2.31). Catalysed by dehydro coenzyme F420 reductase / coenzyme F420-0:L-glutamate ligase / coenzyme F420-1:gamma-L-glutamate ligase: cofE (D7D94_12245).
(6) Coenzyme F420-1 => Coenzyme F420. Coenzyme F420-1 + GTP + L-Glutamate <=> Coenzyme F420 + GDP + Orthophosphate (R09400, EC 6.3.2.34). Catalysed by dehydro coenzyme F420 reductase / coenzyme F420-0:L-glutamate ligase / coenzyme F420-1:gamma-L-glutamate ligase: cofE.

Further reactions
- Glycine => L-Serine. 5,10-Methylenetetrahydrofolate + Glycine + H2O <=> Tetrahydrofolate + L-Serine (R00945, EC 2.1.2.1). Catalysed by glycine hydroxymethyltransferase: D7D94_13275.
- 2-Phospho-D-glycerate <=> Phosphoenolpyruvate. 2-Phospho-D-glycerate <=> Phosphoenolpyruvate + H2O (R00658, EC 4.2.1.11). Catalysed by enolase 1/2/3: D7D94_01145.
- Phosphoenolpyruvate => Oxaloacetate. Orthophosphate + Oxaloacetate <=> H2O + Phosphoenolpyruvate + CO2 (R00345, EC 4.1.1.31). Catalysed by phosphoenolpyruvate carboxylase: D7D94_09345.
- Acetate <=> Acetyl phosphate. ATP + Acetate <=> ADP + Acetyl phosphate (R00315, EC 2.7.2.1). Catalysed by acetate kinase: D7D94_13945.
- Acetyl phosphate <=> Acetyl-CoA. Acetyl-CoA + Orthophosphate <=> CoA + Acetyl phosphate (R00230, EC 2.3.1.8). Catalysed by phosphate acetyltransferase: D7D94_13940.
- Acetate <=> Acetyl-CoA. ATP + Acetate + CoA <=> AMP + Diphosphate + Acetyl-CoA (R00235, EC 6.2.1.1). Catalysed by acetyl-CoA synthetase: acs (D7D94_14030).
- (2R)-O-Phospho-3-sulfolactate => (2R)-3-Sulfolactate. (2R)-O-Phospho-3-sulfolactate + H2O <=> (2R)-3-Sulfolactate + Orthophosphate (R05789, EC 3.1.3.71). Catalysed by 2-phosphosulfolactate phosphatase: D7D94_07975.
- D-Fructose 1,6-bisphosphate => D-Fructose 6-phosphate. D-Fructose 1,6-bisphosphate + H2O <=> D-Fructose 6-phosphate + Orthophosphate (R00762, EC 3.1.3.11). Catalysed by fructose-1,6-bisphosphatase II: glpX (D7D94_01320).
- L-Serine => 5,10-Methylenetetrahydromethanopterin. L-Serine + 5,6,7,8-Tetrahydromethanopterin <=> 5,10-Methylenetetrahydromethanopterin + Glycine + H2O (R09099, EC 2.1.2.1). Catalysed by glycine hydroxymethyltransferase: D7D94_13275.
- 2-Phospho-D-glycerate <=> 3-Phospho-D-glycerate (R01518, EC 5.4.2.11). Catalysed by 2,3-bisphosphoglycerate-dependent phosphoglycerate mutase: D7D94_13390.
- Phosphoenolpyruvate => Enolpyruvoyl-2-diphospho-5'-guanosine. Phosphoenolpyruvate + GTP <=> Enolpyruvoyl-2-diphospho-5'-guanosine + Diphosphate (R12646, EC 2.7.7.105). Catalysed by 2-phospho-L-lactate/phosphoenolpyruvate guanylyltransferase: cofC.
- Enolpyruvoyl-2-diphospho-5'-guanosine + 7,8-Didemethyl-8-hydroxy-5-deazariboflavin => Dehydro coenzyme F420-0. Enolpyruvoyl-2-diphospho-5'-guanosine + 7,8-Didemethyl-8-hydroxy-5-deazariboflavin <=> GMP + Dehydro coenzyme F420-0 (R12648, EC 2.7.8.28). Catalysed by LPPG:FO 2-phospho-L-lactate transferase: cofD.
- Dehydro coenzyme F420-0 => Coenzyme F420-0. Coenzyme F420-0 + FMN <=> Dehydro coenzyme F420-0 + Reduced FMN (R12720, EC 1.3.8.17). Catalysed by dehydro coenzyme F420 reductase / coenzyme F420-0:L-glutamate ligase / coenzyme F420-1:gamma-L-glutamate ligase: cofE.
- Methylamine => Formaldehyde. Methylamine + H2O + 2 Amicyanin <=> Formaldehyde + Ammonia + 2 Reduced amicyanin + 2 H+ (R00606, EC 1.4.9.1). Catalysed by methylamine dehydrogenase light chain: D7D94_07795.
- Formaldehyde => Formate. Formaldehyde + NAD+ + H2O <=> Formate + NADH + H+ (R00604, EC 1.2.1.46). Catalysed by glutathione-independent formaldehyde dehydrogenase: D7D94_13025.

Modules complete in this genome
- Serine biosynthesis, glycerate-3P => serine (M00020)
- Formaldehyde assimilation, ribulose monophosphate pathway (M00345)
